EMBL GEMs Acetobacterium bakii DSM 8239: Amino acids and related molecules
Organism: Acetobacterium bakii DSM 8239
10 reactions and 7 genes.
The model file names no subsystems; reactions are grouped by the subsystem or pathway that their identifiers have in BiGG, VMH, KEGG or MetaCyc, so a group may be only a fragment of its pathway.

reaction | equation | compartment | EC | gene rule | PMID
Tetrahydrodipicolinate acetyltransferase | Acetyl-CoA + H2O + 2,3,4,5-Tetrahydrodipicolinate → CoA + N Acetyl L 2 amino 6 oxopimelate | cytosol | 2.3.1.-, 2.3.1.89 | WP_050741236.1 | -
Acetyl L L diaminopimelate aminotransferase | L-Glutamate + N Acetyl L 2 amino 6 oxopimelate → 2-Oxoglutarate + N6 Acetyl LL 2 6 diaminopimelate | cytosol | - | - | -
N6 acetyl LL 2 6 diaminoheptanedioate amidohydrolase | H2O + N6 Acetyl LL 2 6 diaminopimelate ⇌ LL-2,6-Diaminoheptanedioate + Acetate | cytosol | - | WP_050741047.1 | -
2 3 diketo 5 methylthiopentyl 1 phosphate enolase | 2,3-diketo-5-methylthio-1-phosphopentane ⇌ H+ + 2 hydroxy 3 keto 5 methylthiopentenyl 1 phosphate | cytosol | 3.1.3.77, 5.3.2.5 | WP_050740110.1 | -
2 hydroxy 3 keto 5 methylthiopentenyl 1 phosphate phophatase | H2O + 2 hydroxy 3 keto 5 methylthiopentenyl 1 phosphate → H+ + Phosphate + 1 2 dihydroxy 3 keto 5 methylthiopentene | cytosol | - | - | -
Imidazoleglycerol phosphate dehydratase | D-erythro-1-(Imidazol-4-yl)glycerol 3-phosphate + H+ → H2O + 3-(Imidazol-4-yl)-2-oxopropyl phosphate | cytosol | 4.2.1.19 | WP_050739874.1 | -
Histidinol phosphate transaminase | L-Glutamate + 3-(Imidazol-4-yl)-2-oxopropyl phosphate → 2-Oxoglutarate + H+ + L-Histidinol phosphate | cytosol | 2.6.1.9 | WP_050739875.1 | -
Phosphoribosyl AMP cyclohydrolase | H+ + H2O + 1-(5-Phosphoribosyl)-AMP → 1-(5-Phosphoribosyl)-5-[(5-phosphoribosylamino)methylideneamino]imidazole-4-carboxamide | cytosol | 3.5.4.19 | WP_050739870.1 | -
L methionine R oxide reductase  trdrd | Reduced thioredoxin + L methionine R oxide → H2O + L-Methionine + Oxidized thioredoxin | cytosol | - | WP_050741672.1 | -
L methionine R oxide  H2O2 | Hydrogen peroxide + L-Methionine → H2O + L methionine R oxide | cytosol | - | WP_050741672.1 | -